Organism: Pollutimonas subterranea. Proteins placed by automatic annotation (unreviewed entries).

Sub-pathway: 2,5-dioxopentanoate from D-glucarate
Step 2 of 2: 5-dehydro-4-deoxyglucarate dehydratase (EC 4.2.1.41). Genes: kdgD (CR159_07985, A0A2N4U671)
  5-dehydro-4-deoxy-D-glucarate + H(+) = 2,5-dioxopentanoate + CO2 + H2O [RHEA:24608]

Pathway: D-glucarate degradation (carbohydrate acid metabolism) in Pollutimonas subterranea.
